pAo_NRRL_5592 (panAsp-GEM): Melanin biosynthesis
Organism: Aspergillus oryzae
4 reactions and 9 genes.

reaction | equation | compartment | EC | gene rule | PMID
r1873: Tyrosinase | oxygen + L-tyrosine → L-dopaquinone + H2O | extracellular | 1.14.18.1 | cluster_10473 or cluster_12676 or cluster_5411 or cluster_5521 | -
r1877: Tyrosinase | oxygen + L-tyrosine → L-dopaquinone + H2O | cytoplasm | 1.14.18.1 | cluster_1103 or cluster_12676 or cluster_3325 or cluster_3446 or cluster_6225 or cluster_7055 | -
r1883: Spontaneous conversion | L-dopaquinone → 2,3-dihydroxyindole | cytoplasm | - | - | -
r1884: Spontaneous conversion | 2,3-dihydroxyindole → melanins | cytoplasm | - | - | -